L-histidine biosynthesis in Sphaerobacter thermophilus DSM 20745

Class: Amino-acid biosynthesis. Proteins placed by automatic annotation (unreviewed entries).

Sub-pathway: L-histidine from 5-phospho-alpha-D-ribose 1-diphosphate
Step 1 of 9: ATP phosphoribosyltransferase (EC 2.4.2.17). Genes: hisG (Sthe_1675, D1C4E2)
  1-(5-phospho-beta-D-ribosyl)-ATP + diphosphate = 5-phospho-alpha-D-ribose 1-diphosphate + ATP [RHEA:18473]
Step 3 of 9: phosphoribosyl-AMP cyclohydrolase (EC 3.5.4.19); phosphoribosyl-ATP diphosphatase (EC 3.6.1.31). Genes: hisI (Sthe_1869, D1C4Y5)
  1-(5-phospho-beta-D-ribosyl)-5'-AMP + H2O = 1-(5-phospho-beta-D-ribosyl)-5-[(5-phospho-beta-D-ribosylamino)methylideneamino]imidazole-4-carboxamide [RHEA:20049]
  1-(5-phospho-beta-D-ribosyl)-ATP + H2O = 1-(5-phospho-beta-D-ribosyl)-5'-AMP + diphosphate + H(+) [RHEA:22828]
Step 4 of 9: 1-(5-phosphoribosyl)-5-[(5-phosphoribosylamino)methylideneamino]imidazole-4-carboxamide isomerase (EC 5.3.1.16). Genes: hisA (Sthe_0920, D1C290)
  1-(5-phospho-beta-D-ribosyl)-5-[(5-phospho-beta-D-ribosylamino)methylideneamino]imidazole-4-carboxamide = 5-[(5-phospho-1-deoxy-D-ribulos-1-ylimino)methylamino]-1-(5-phospho-beta-D-ribosyl)imidazole-4-carboxamide [RHEA:15469]
Step 5 of 9: imidazole glycerol-phosphate synthase (EC 4.3.2.10). Genes: hisF (Sthe_0922, D1C292)
  5-[(5-phospho-1-deoxy-D-ribulos-1-ylimino)methylamino]-1-(5-phospho-beta-D-ribosyl)imidazole-4-carboxamide + L-glutamine = D-erythro-1-(imidazol-4-yl)glycerol 3-phosphate + 5-amino-1-(5-phospho-beta-D-ribosyl)imidazole-4-carboxamide + L-glutamate + H(+) [RHEA:24793]
Step 5 of 9: imidazole glycerol-phosphate synthase (EC 4.3.2.10); glutaminase (EC 3.5.1.2). Genes: hisH (Sthe_0919, D1C289)
  5-[(5-phospho-1-deoxy-D-ribulos-1-ylimino)methylamino]-1-(5-phospho-beta-D-ribosyl)imidazole-4-carboxamide + L-glutamine = D-erythro-1-(imidazol-4-yl)glycerol 3-phosphate + 5-amino-1-(5-phospho-beta-D-ribosyl)imidazole-4-carboxamide + L-glutamate + H(+) [RHEA:24793]
  L-glutamine + H2O = L-glutamate + NH4(+) [RHEA:15889]
Step 6 of 9: imidazoleglycerol-phosphate dehydratase (EC 4.2.1.19). Genes: hisB (Sthe_0433, D1C7N9)
  D-erythro-1-(imidazol-4-yl)glycerol 3-phosphate = 3-(imidazol-4-yl)-2-oxopropyl phosphate + H2O [RHEA:11040]
Step 7 of 9: histidinol-phosphate transaminase (EC 2.6.1.9). Genes: hisC (Sthe_0434, D1C7P0)
  L-histidinol phosphate + 2-oxoglutarate = 3-(imidazol-4-yl)-2-oxopropyl phosphate + L-glutamate [RHEA:23744]
Step 8 of 9: histidinol-phosphatase (EC 3.1.3.15). Genes: Sthe_0079 (D1C5K2)
  L-histidinol phosphate + H2O = L-histidinol + phosphate [RHEA:14465]
Step 9 of 9: histidinol dehydrogenase (EC 1.1.1.23). Genes: hisD (Sthe_1676, D1C4E3)
  L-histidinol + 2 NAD(+) + H2O = L-histidine + 2 NADH + 3 H(+) [RHEA:20641]

Not placed at a step:
Member: histidine--tRNA ligase (EC 6.1.1.21). Genes: Sthe_1674 (D1C4E1), hisS (Sthe_0476, D1C7T1)
  tRNA(His) + L-histidine + ATP = L-histidyl-tRNA(His) + AMP + diphosphate + H(+) [RHEA:17313]
